TRNA-queuosine biosynthesis in Hymenobacter setariae

Class: tRNA modification. Proteins placed by automatic annotation (unreviewed entries).

Member: tRNA-guanosine(34) preQ1 transglycosylase (EC 2.4.2.29). Genes: tgt (FNT36_21545, A0A558BMM1)
  7-aminomethyl-7-carbaguanine + guanosine(34) in tRNA = 7-aminomethyl-7-carbaguanosine(34) in tRNA + guanine [RHEA:24104]
Member: S-adenosylmethionine:tRNA ribosyltransferase-isomerase (EC 2.4.99.17). Genes: queA (FNT36_21515, A0A558BMM2), queA (FNT36_07455, A0A558BZK2)
  7-aminomethyl-7-carbaguanosine(34) in tRNA + S-adenosyl-L-methionine = epoxyqueuosine(34) in tRNA + adenine + L-methionine + 2 H(+) [RHEA:32155]
Member: epoxyqueuosine reductase (EC 1.17.99.6). Genes: queG (FNT36_13465, A0A558BVE1)
  epoxyqueuosine(34) in tRNA + AH2 = queuosine(34) in tRNA + A + H2O [RHEA:32159]
